Organism: Phyllostachys edulis
Source: MosobambooCyc enzyme list, placed on PMN pathways by enzyme name (computationally predicted pathway/genome database)

Reactions in order:
1. S-adenosyl-L-methionine + salicylate => methylsalicylate + S-adenosyl-L-homocysteine (EC 2.1.1.274)
   enzyme: salicylate 1-O-methyltransferase, encoded by PH02Gene05243, PH02Gene22282, PH02Gene06544, PH02Gene50397

Genes (4): PH02Gene05243, PH02Gene22282, PH02Gene06544, PH02Gene50397

The pathway described above is: methylsalicylate biosynthesis

Identifier: PWY18C3-22
Pathway class: Salicylate Biosynthesis
Linked pathways: methylsalicylate -> methylsalicylate degradation -> phenylpropanoid volatiles glycoconjugation (tomato); salicylate -> salicylate biosynthesis II
Expected taxonomic range: Magnoliopsida
Expected taxonomic range: Magnoliopsida
References: PMID 9881368, 24692651, 23955880, 26197563, 16222805, 11960742, 20462477, 23383981, 12921438, 8880210, 17810266, 15283665, 17904410, 17916738, 17916698, 19131332, 21311035, 20070566, 20059742

Summary (from the reference record of this pathway):
The organic volatile methylsalicylate is one of the more than 400 identified volatile organic compounds (VOCs) in plants detected so far [PMID 9881368] which play important roles in defining taste and aroma in fruits such as tomato [PMID 24692651]. But VOCs also represent compounds involved in plant defense through luring predators to plants preyed on by pests [PMID 23955880, 26197563, 16222805] and reproductive biology by attracting pollinators [PMID 11960742, 20462477, 23383981, 12921438]. Although hundreds of VOCs have been found in tomato, methylsalicylate belongs to the few aroma and flavor forming volatile compounds which are above the range of olfactory threshold perceivable by humans. Methylsalicylate is the principal compound (98%) found in essential oil of the perennial plant wintergreen (Gaultheria procumbens) and has been frequently used as food and medicinal additive claimed to have contributed to a drop in cardiovascular mortality in the United States. On the other side, methylsalicylate has also been under investigation because of potential poisoning effects on humans [PMID 8880210]. The catalyzing enzyme, i.e. salicylate 1-O-methyltransferase has been first characterized from Clarkia breweri which is also a member of a new methyltransferase family referred to as SABATH. Salicylate is known as an hormone that is involved in systemic disease resistant in plants, also referred to as systemic acquired resistance (SAR) [PMID 17810266, 15283665, 17904410] but growing evidence points to methylsalicylate as the transmitted signal [PMID 17916738, 17916698, 19131332, 21311035]. However, in order to initiate SAR methylsalicylate must be converted back to salicylate at the target location because in many cases O-methylester of plant hormones have been shown to be ineffective (see methylsalicylate degradation). In tomato, a cDNA encoding a salicylate O-methyltransferase (SAMT1) has been identified, cloned and expressed in E. coli and subsequently subjected to biochemical assays to determine catalytic properties of the enzyme [PMID 20070566]. It could be demonstrated that the SAMT1 encoded protein was very specific for salicylate forming methylsalicylate, hence acting as a salicylate 1-O-methyltransferase. This finding was confirmed by in vivo experiments with sense and antisense transgenic plants either producing significantly more methylsalicylate than control plants or significantly less of the methylsalicylate product [PMID 20070566]. In addition, silencing SAMT1 resulted in a higher infection rate by spider mites (Tetranychus urticae) in tomato because this plant pest became virtually undetectable for their predators. The switching-off of SAMT1 also made tomato plants more prone towards the root fungus Fusarium oxysporum indicating that SAMT1 and its encoded enzyme is able to interfere with direct and indirect plant defense reactions [PMID 20059742].
